Nitrate reduction (assimilation) in Mammaliicoccus stepanovicii

Class: Nitrogen metabolism. Proteins placed by automatic annotation (unreviewed entries).

Other members. Genes: nirB (SAMEA4384403_00186, A0A239YA75)
